Galactose metabolism - Lonsdalea populi
KEGG pathway lpop00052
Organism: Lonsdalea populi (Prokaryotes > Bacteria > Enterobacteria > Lonsdalea)
Derived from the reference map by orthology, which does not show that the pathway is active here.
Class: Metabolism > Carbohydrate metabolism

Galactose degradation, Leloir pathway, galactose => alpha-D-glucose-1P (module M00632, complete in this genome):
Step 1: D-Galactose <=> alpha-D-Galactose (R10619, EC 5.1.3.3). Catalysed by aldose 1-epimerase: galM (I6N93_05650).
Step 2: alpha-D-Galactose => alpha-D-Galactose 1-phosphate. ATP + alpha-D-Galactose <=> ADP + alpha-D-Galactose 1-phosphate (R01092, EC 2.7.1.6). Catalysed by galactokinase: galK (I6N93_02095).
Step 3: alpha-D-Galactose 1-phosphate + UDP-glucose <=> UDP-alpha-D-galactose + D-Glucose 1-phosphate. UDP-glucose + alpha-D-Galactose 1-phosphate <=> D-Glucose 1-phosphate + UDP-alpha-D-galactose (R00955, EC 2.7.7.12). Catalysed by UDPglucose--hexose-1-phosphate uridylyltransferase: I6N93_02100.
Step 4: UDP-alpha-D-galactose <=> UDP-glucose. UDP-glucose <=> UDP-alpha-D-galactose (R00291, EC 5.1.3.2). Catalysed by UDP-glucose 4-epimerase: galE (I6N93_05655).

Further reactions:
  D-Tagatose 6-phosphate <=> D-Tagatose 1,6-bisphosphate. D-Tagatose 6-phosphate + ATP <=> D-Tagatose 1,6-bisphosphate + ADP (R03236, EC 2.7.1.11). Catalysed by 6-phosphofructokinase 1: I6N93_12495, pfkA (I6N93_16240).
  D-Tagatose 6-phosphate <=> D-Tagatose 1,6-bisphosphate. CTP + D-Tagatose 6-phosphate <=> CDP + D-Tagatose 1,6-bisphosphate (R03237, EC 2.7.1.11). Catalysed by 6-phosphofructokinase 1: I6N93_12495, pfkA.
  D-Tagatose 6-phosphate <=> D-Tagatose 1,6-bisphosphate. UTP + D-Tagatose 6-phosphate <=> UDP + D-Tagatose 1,6-bisphosphate (R03238, EC 2.7.1.11). Catalysed by 6-phosphofructokinase 1: I6N93_12495, pfkA.
  D-Tagatose 6-phosphate <=> D-Tagatose 1,6-bisphosphate. ITP + D-Tagatose 6-phosphate <=> IDP + D-Tagatose 1,6-bisphosphate (R03239, EC 2.7.1.11). Catalysed by 6-phosphofructokinase 1: I6N93_12495, pfkA.
  alpha-D-Glucose <=> alpha-D-Glucose 6-phosphate. ATP + alpha-D-Glucose <=> ADP + alpha-D-Glucose 6-phosphate (R01786, EC 2.7.1.2). Catalysed by glucokinase: glk (I6N93_00100).
  Sucrose => D-Glucose + D-Fructose. Sucrose + H2O <=> D-Fructose + D-Glucose (R00801, EC 3.2.1.10, 3.2.1.20, 3.2.1.26). Catalysed by oligo-1,6-glucosidase: I6N93_01795, I6N93_03255, I6N93_03265; alpha-glucosidase: I6N93_06220; beta-fructofuranosidase: I6N93_15300.
  Raffinose => Melibiose. Raffinose + H2O <=> Melibiose + D-Fructose (R02410, EC 3.2.1.26). Catalysed by beta-fructofuranosidase: I6N93_15300.
  Stachyose => D-Gal alpha 1->6D-Gal alpha 1->6D-Glucose. Stachyose + H2O <=> D-Gal alpha 1->6D-Gal alpha 1->6D-Glucose + D-Fructose (R03635, EC 3.2.1.26). Catalysed by beta-fructofuranosidase: I6N93_15300.
  D-Glucose 1-phosphate <=> UDP-glucose. UTP + D-Glucose 1-phosphate <=> Diphosphate + UDP-glucose (R00289, EC 2.7.7.9). Catalysed by UTP--glucose-1-phosphate uridylyltransferase: I6N93_05825, galU (I6N93_08190).
  D-Glucose 1-phosphate <=> alpha-D-Glucose 6-phosphate (R00959, EC 5.4.2.2). Catalysed by phosphoglucomutase: pgm (I6N93_05455).

Modules complete in this genome:
  Galactose degradation, Leloir pathway, galactose => alpha-D-glucose-1P (M00632)
  UDP-Gal biosynthesis, Gal => UDP-Gal (M00554)
